Flagellar assembly - Nitrosococcus wardiae
KEGG pathway nwr02040
Organism: Nitrosococcus wardiae (Prokaryotes > Bacteria > other Gammaproteobacteria > Nitrosococcus)
The steps and any description are KEGG's general ones. This genome's genes are matched to them by orthology.
Class: Cellular Processes > Cell motility

Genes:
* fliE (E3U44_08940): flagellar hook-basal body complex protein FliE [K02408]
* fliF (E3U44_08945): flagellar basal body M-ring protein FliF [K02409]
* fliG (E3U44_08950): flagellar motor switch protein FliG [K02410]
* E3U44_08955: flagellar assembly protein FliH [K02411]
* fliI (E3U44_08960): flagellar protein export ATPase FliI [K02412; EC 7.4.2.8]
* fliJ (E3U44_08965): flagellar export protein FliJ [K02413]
* E3U44_08970: flagellar hook-length control protein FliK [K02414]
* E3U44_02585: flagellar basal body protein FliL [K02415]
* fliM (E3U44_02580): flagellar motor switch protein FliM [K02416]
* fliN (E3U44_02575): flagellar motor switch protein FliN [K02417]
* fliO (E3U44_02570): flagellar biosynthetic protein FliO [K02418]
* fliP (E3U44_02565): flagellar type III secretion system pore protein FliP [K02419]
* fliQ (E3U44_02560): flagellar biosynthesis protein FliQ [K02420]
* fliR (E3U44_02555): flagellar biosynthetic protein FliR [K02421]
* flhA (E3U44_02545): flagellar biosynthesis protein FlhA [K02400]
* flhB (E3U44_02550): flagellar type III secretion system protein FlhB [K02401]
* flgA (E3U44_01620): flagellar basal body P-ring formation protein FlgA [K02386]
* flgB (E3U44_08845): flagellar basal body rod protein FlgB [K02387]
* flgC (E3U44_08850): flagellar basal body rod protein FlgC [K02388]
* E3U44_08855: flagellar hook assembly protein FlgD [K02389]
* flgE (E3U44_08860): flagellar hook protein FlgE [K02390]
* flgF (E3U44_08865): flagellar basal-body rod protein FlgF [K02391]
* flgG (E3U44_08870): flagellar basal-body rod protein FlgG [K02392]
* flgH (E3U44_08875): flagellar basal body L-ring protein FlgH [K02393]
* E3U44_08880: flagellar basal body P-ring protein FlgI [K02394]
* flgJ (E3U44_08885): flagellar assembly peptidoglycan hydrolase FlgJ [K02395]
* flgK (E3U44_08890): flagellar hook-associated protein FlgK [K02396]
* flgL (E3U44_08895): flagellar hook-associated protein 3 [K02397]
* E3U44_08900: flagellin [K02406]
* E3U44_08910: flagellar hook protein [K02407]
* fliS (E3U44_08915): flagellar export chaperone FliS [K02422]
* E3U44_08920: flagellar protein FliT [K02423]
* E3U44_02525: flagellar motor protein [K02556]
* pomA (E3U44_10400): flagellar motor protein PomA [K02556]
* motD (E3U44_02520): flagellar motor protein MotD [K02557]
* E3U44_10405: type VI secretion system protein TssL [K02557]
* flgM (E3U44_01625): flagellar biosynthesis anti-sigma factor FlgM [K02398]
* E3U44_01630: flagellar protein FlgN [K02399]
* rpoD (E3U44_11735): RNA polymerase sigma factor RpoD [K03086]
* rpoD (E3U44_03930): RNA polymerase sigma factor RpoD [K03086]
* E3U44_08930: sigma-54-dependent Fis family transcriptional regulator [K10941]
* E3U44_06105: RNA polymerase factor sigma-54 [K03092]
* E3U44_08935: sigma-54-dependent Fis family transcriptional regulator [K10943]
* E3U44_02530: RNA polymerase sigma factor FliA [K02405]
